Pathway: Glutathione metabolism - Ochrobactrum quorumnocens
KEGG pathway och00480
Organism: Ochrobactrum quorumnocens (Prokaryotes > Bacteria > Alphaproteobacteria > Ochrobactrum)
Derived from the reference map by orthology, which does not show that the pathway is active here.
Class: Metabolism > Metabolism of other amino acids

[Glutathione biosynthesis, glutamate => glutathione (module M00118, complete in this genome)]
Step 1: L-Glutamate => gamma-L-Glutamyl-L-cysteine. ATP + L-Glutamate + L-Cysteine <=> ADP + Orthophosphate + gamma-L-Glutamyl-L-cysteine (R00894, EC 6.3.2.2). Catalysed by glutamate---cysteine ligase: CES85_4856.
Step 2: gamma-L-Glutamyl-L-cysteine => Glutathione. ATP + gamma-L-Glutamyl-L-cysteine + Glycine <=> ADP + Orthophosphate + Glutathione (R00497, EC 6.3.2.3). Catalysed by glutathione synthase: gshB (CES85_2685).

[Further reactions]
5-Oxoproline => L-Glutamate. ATP + 5-Oxoproline + 2 H2O <=> ADP + Orthophosphate + L-Glutamate (R00251, EC 3.5.2.9). Catalysed by 5-oxoprolinase (ATP-hydrolysing): CES85_4110; 5-oxoprolinase (ATP-hydrolysing) subunit A: CES85_3330.
NADPH + Glutathione disulfide => NADP+ + Glutathione. 2 Glutathione + NADP+ <=> Glutathione disulfide + NADPH + H+ (R00115, EC 1.8.1.7). Catalysed by glutathione reductase (NADPH): gor (CES85_1127).
Glutathione => Cys-Gly + L-Glutamate. Glutathione + H2O <=> Cys-Gly + L-Glutamate (R00494, EC 3.4.19.13). Catalysed by gamma-glutamyltranspeptidase / glutathione hydrolase: ggt (CES85_3059), CES85_4723.
Cys-Gly => Glycine + L-Cysteine. Cys-Gly + H2O <=> L-Cysteine + Glycine (R00899, EC 3.4.11.1, 3.4.11.2). Catalysed by leucyl aminopeptidase: CES85_2741, CES85_0724; aminopeptidase N: pepN (CES85_0652).
Glutathione + L-Amino acid => (5-L-Glutamyl)-L-amino acid + Cys-Gly. Glutathione + L-Amino acid <=> Cys-Gly + (5-L-Glutamyl)-L-amino acid (R01262, EC 2.3.2.2). Catalysed by gamma-glutamyltranspeptidase / glutathione hydrolase: ggt, CES85_4723.
RX + Glutathione => R-S-Glutathione. RX + Glutathione <=> Halide + R-S-Glutathione (R03522, EC 2.5.1.18). Catalysed by glutathione S-transferase: CES85_1016, CES85_1338, CES85_2255, CES85_1975, CES85_2304, CES85_0738, CES85_1713.
R-S-Glutathione => R-S-Cysteinylglycine + L-Glutamate. R-S-Glutathione + H2O <=> R-S-Cysteinylglycine + L-Glutamate (R03916, EC 2.3.2.2). Catalysed by gamma-glutamyltranspeptidase / glutathione hydrolase: ggt, CES85_4723.
R-S-Cysteinylglycine => S-Substituted L-cysteine + Glycine. R-S-Cysteinylglycine + H2O <=> S-Substituted L-cysteine + Glycine (R04951, EC 3.4.11.1, 3.4.11.2). Catalysed by leucyl aminopeptidase: CES85_2741, CES85_0724; aminopeptidase N: pepN.
Glutathione <=> Cys-Gly + 5-Oxoproline (R11861, EC 4.3.2.7). Catalysed by glutathione-specific gamma-glutamylcyclotransferase: CES85_2444, CES85_4293.
Glutathione => Glutathione disulfide. 2 Glutathione + ROOH <=> Glutathione disulfide + H2O + ROH (R12578, EC 1.11.1.27). Catalysed by glutaredoxin/glutathione-dependent peroxiredoxin: CES85_0546.
NADP+ => NADPH. Isocitrate + NADP+ <=> 2-Oxoglutarate + CO2 + NADPH + H+ (R00267, EC 1.1.1.42). Catalysed by isocitrate dehydrogenase: CES85_1336.
NADP+ => NADPH. 6-Phospho-D-gluconate + NADP+ <=> D-Ribulose 5-phosphate + CO2 + NADPH + H+ (R01528, EC 1.1.1.44). Catalysed by 6-phosphogluconate dehydrogenase: gnd (CES85_5558).
NADP+ => NADPH. beta-D-Glucose 6-phosphate + NADP+ <=> D-Glucono-1,5-lactone 6-phosphate + NADPH + H+ (R02736, EC 1.1.1.363, 1.1.1.49). Catalysed by glucose-6-phosphate 1-dehydrogenase: zwf (CES85_4422).
L-Ornithine => Putrescine. L-Ornithine <=> Putrescine + CO2 (R00670, EC 4.1.1.17). Catalysed by ornithine decarboxylase: CES85_5546.

[Modules complete in this genome]
Glutathione biosynthesis, glutamate => glutathione (M00118)
